A KEGG organism pathway
Organism: Bartonella ancashensis (Prokaryotes > Bacteria > Alphaproteobacteria > Bartonella)
Projected from a reference pathway through KEGG orthologs, so not all of it need apply to this organism.

Reactions:
  L-Selenocysteine => L-Alanine + Hydrogen selenide. L-Selenocysteine + Reduced acceptor <=> Hydrogen selenide + L-Alanine + Acceptor (R03599, EC 4.4.1.16). Catalysed by cysteine desulfurase / selenocysteine lyase: PU02_0973.
  L-Selenomethionine => Selenomethionyl-tRNA(Met). ATP + L-Selenomethionine + tRNA(Met) <=> AMP + Diphosphate + Selenomethionyl-tRNA(Met) (R04773, EC 6.1.1.10). Catalysed by methionyl-tRNA synthetase: PU02_0966.
  Selenite => Hydrogen selenide. Hydrogen selenide + 3 NADP+ + 3 H2O <=> Selenite + 3 NADPH + 5 H+ (R03596, EC 1.8.1.9). Catalysed by thioredoxin reductase (NADPH): PU02_0778.
  Methylselenic acid => Methaneselenol. 2 NADPH + 2 H+ + Methylselenic acid <=> 2 NADP+ + 2 H2O + Methaneselenol (R09372, EC 1.8.1.9). Catalysed by thioredoxin reductase (NADPH): PU02_0778.

Compounds on the reference map, across all species:
Protein; L-Alanine; Hydrogen selenide; Dimethyl selenide; Selenophosphoric acid; L-Selenomethionine; Selenomethionyl-tRNA(Met); Selenite; Adenylyl selenate; L-Selenocysteine; Se-Methyl-L-selenocysteine; Se-Methylselenomethionine; gamma-Glutamyl-Se-methylselenocysteine; Selenate; Selenohomocysteine; L-Selenocystathionine; Methaneselenol; L-Seryl-tRNA(Sec); L-Selenocysteinyl-tRNA(Sec); O-Phosphoseryl-tRNA(Sec); Selenodiglutathione; Glutathioselenol; Trimethylselenonium; 1-Methylseleno-N-acetyl-D-galactosamine; Methylselenic acid; Methylselenopyruvate; Methylselenocysteine Se-oxide

Name of this pathway: Selenocompound metabolism - Bartonella ancashensis
KEGG pathway banc00450
Class: Metabolism > Metabolism of other amino acids
